# Galactose metabolism - Shewanella aegiceratis
KEGG pathway saeg00052
Organism: Shewanella aegiceratis (Prokaryotes > Bacteria > other Gammaproteobacteria > Shewanella)
Derived from the reference map by orthology, which does not show that the pathway is active here.
Class: Metabolism > Carbohydrate metabolism

[Galactose degradation, Leloir pathway, galactose => alpha-D-glucose-1P (module M00632, complete in this genome)]
1) D-Galactose <=> alpha-D-Galactose (R10619, EC 5.1.3.3). Catalysed by aldose 1-epimerase: K0H80_16685.
2) alpha-D-Galactose => alpha-D-Galactose 1-phosphate. ATP + alpha-D-Galactose <=> ADP + alpha-D-Galactose 1-phosphate (R01092, EC 2.7.1.6). Catalysed by galactokinase: galK (K0H80_11665), galK (K0H80_16680).
3) alpha-D-Galactose 1-phosphate + UDP-glucose <=> UDP-alpha-D-galactose + D-Glucose 1-phosphate. UDP-glucose + alpha-D-Galactose 1-phosphate <=> D-Glucose 1-phosphate + UDP-alpha-D-galactose (R00955, EC 2.7.7.12). Catalysed by UDPglucose--hexose-1-phosphate uridylyltransferase: K0H80_11670.
4) UDP-alpha-D-galactose <=> UDP-glucose. UDP-glucose <=> UDP-alpha-D-galactose (R00291, EC 5.1.3.2). Catalysed by UDP-glucose 4-epimerase: galE (K0H80_07195), galE (K0H80_11655).

[Further reactions]
* Lactose => alpha-D-Glucose + D-Galactose. Lactose + H2O <=> alpha-D-Glucose + D-Galactose (R01678, EC 3.2.1.23). Catalysed by beta-galactosidase: K0H80_16670.
* Galactan => D-Galactose. Galactan + H2O <=> D-Galactose + Galactan (R01105, EC 3.2.1.23). Catalysed by beta-galactosidase: K0H80_16670.
* Sucrose => D-Glucose + D-Fructose. Sucrose + H2O <=> D-Fructose + D-Glucose (R00801, EC 3.2.1.20). Catalysed by alpha-glucosidase: K0H80_09535, K0H80_09605, K0H80_11720.
* D-Glucose 1-phosphate <=> UDP-glucose. UTP + D-Glucose 1-phosphate <=> Diphosphate + UDP-glucose (R00289, EC 2.7.7.9). Catalysed by UTP--glucose-1-phosphate uridylyltransferase: galU (K0H80_07050), galU (K0H80_07200).
* D-Glucose 1-phosphate <=> alpha-D-Glucose 6-phosphate (R00959, EC 5.4.2.2). Catalysed by phosphoglucomutase: pgm (K0H80_09770).

[Modules complete in this genome]
* Galactose degradation, Leloir pathway, galactose => alpha-D-glucose-1P (M00632)
* UDP-Gal biosynthesis, Gal => UDP-Gal (M00554)
